MapMan bin: Protein homeostasis > ubiquitin-proteasome system > N-degron pathways > Arg/N-degron pathway > Arg/N-recognin activities > type-II-residues E3 ubiquitin ligase (PRT1)
Species: Trifolium pratense
Database: MapMan bin assignment (PLAZA 5.0)
Identifier: 19.2.1.2.2.2
Parent bin: Protein homeostasis > ubiquitin-proteasome system > N-degron pathways > Arg/N-degron pathway > Arg/N-recognin activities

Genes assigned to this bin (3):
- TPR.G5612
- TPR.G5559
- TPR.G9032
